Organism: Thermobaculum terrenum ATCC BAA-798, genome GCF_000025005.1 (Chloroflexota); 10 of 16 orthologous groups of one pathway present.

- GltA, Citrate synthase (COG0372; EC 2.3.3.16): TTER_RS06045 (WP_012875132.1, 395 aa)
- AcnA, Aconitase A (COG1048; EC 4.2.1.3): TTER_RS06220 (WP_012875167.1, 914 aa)
- LeuB, Isocitrate dehydrogenase (COG0473; EC 1.1.1.42): TTER_RS00960 (WP_012874149.1, 373 aa), TTER_RS03965 (WP_012874740.1, 361 aa)
- SucA, 2-oxoglutarate dehydrogenase complex, dehydrogenase (E1) component (COG0567; EC 1.2.4.2): TTER_RS01660 (WP_012874290.1, 945 aa)
- SucD, Succinyl-CoA synthetase, alpha subunit (COG0074; EC 6.2.1.5): TTER_RS01430 (WP_012874245.1, 290 aa)
- SucC, Succinyl-CoA synthetase, beta subunit (COG0045; EC 6.2.1.5): TTER_RS01435 (WP_012874246.1, 382 aa)
- SdhA, Succinate dehydrogenase, flavoprotein subunit (COG1053; EC 1.3.5.1): TTER_RS03950 (WP_012874737.1, 576 aa)
- SdhB/FrdB, Succinate dehydrogenase, Fe-S protein subunit (COG0479; EC 1.3.5.1): TTER_RS03945 (WP_012874736.1, 232 aa)
- FumC, Fumarase hydratase, class II (COG0114; EC 4.2.1.2): TTER_RS02095 (WP_012874378.1, 472 aa)
- AllD, Malate dehydrogenase (COG2055; EC 1.1.1.37): TTER_RS02030 (WP_012874367.1, 383 aa)
Not found in this genome: AcnB (COG1049), Icd (COG0538), IcdM (COG2838), TtdA (COG1951), FumA (COG1838), Mdh (COG0039)

Pathway or system: TCA cycle.
